Streptococcus pyogenes MGAS9429

Carbohydrate-active enzymes of this genome, by CAZy family (locus or protein name [GenBank protein]).
Taxonomy ID: 370551
Lineage: cellular organisms; Bacteria; Bacillati; Bacillota; Bacilli; Lactobacillales; Streptococcaceae; Streptococcus; Streptococcus pyogenes; Streptococcus pyogenes serotype M12
Glycoside Hydrolases (GH) in 24 proteins; GlycosylTransferases (GT) in 15 proteins; Polysaccharide Lyases (PL) in 4 proteins; Carbohydrate Esterases (CE) in 2 proteins; Carbohydrate-Binding Modules (CBM) in 2 proteins

GH1
  MGAS9429_Spy0468 (BglA) [ABF31656.1]
  MGAS9429_Spy1128 (bglA2) [ABF32315.1]
  MGAS9429_Spy1307 [ABF32494.1]
  MGAS9429_Spy1635 (LacG) [ABF32822.1]
GH2
  MGAS9429_Spy1298 (LacZ) [ABF32485.1]
GH13
  MGAS9429_Spy1684 (DexB) [ABF32871.1]
  MGAS9429_Spy1794 (DexS) [ABF32981.1]
GH18
  MGAS9429_Spy1544 (endoS) [ABF32731.1]
GH23
  MGAS9429_Spy0987 [ABF32174.1]
GH25
  MGAS9429_Spy0490 [ABF31678.1]
  MGAS9429_Spy0849 [ABF32037.1]
GH32
  MGAS9429_Spy1547 (ScrB) [ABF32734.1]
GH38
  MGAS9429_Spy1311 [ABF32498.1]
GH73
  MGAS9429_Spy0592 [ABF31780.1]
  MGAS9429_Spy0718 (mur1-1) [ABF31906.1]
  MGAS9429_Spy0719 (mur1-2) [ABF31907.1]
  MGAS9429_Spy1418 [ABF32605.1]
  MGAS9429_Spy1503 [ABF32690.1]
GH77
  MGAS9429_Spy1102 (MalM) [ABF32289.1]
GH84
  MGAS9429_Spy1308 (hyl) [ABF32495.1]
GH88
  MGAS9429_Spy0513 [ABF31701.1]
GH125
  MGAS9429_Spy1310 [ABF32497.1]
GH170
  MGAS9429_Spy1127 [ABF32314.1]
GT2
  MGAS9429_Spy0419 [ABF31607.1]
  MGAS9429_Spy0658 (rgpBc) [ABF31846.1]
  MGAS9429_Spy0662 (rgpEc) [ABF31850.1]
  MGAS9429_Spy0665 [ABF31853.1]
  MGAS9429_Spy1862 (HasA) [ABF33049.1]
GT4
  MGAS9429_Spy0424 [ABF31612.1]
  MGAS9429_Spy0425 [ABF31613.1]
  MGAS9429_Spy0657 (rgpAc) [ABF31845.1]
GT28
  MGAS9429_Spy1247 (MurG) [ABF32434.1]
GT35
  MGAS9429_Spy1101 (GlgP) [ABF32288.1]
GT51
  MGAS9429_Spy0082 (pbp1b) [ABF31270.1]
  MGAS9429_Spy1351 (pbp1A) [ABF32538.1]
  MGAS9429_Spy1763 (pbp2A) [ABF32950.1]
GT81
  MGAS9429_Spy0446 [ABF31634.1]
GT119
  MGAS9429_Spy0496 (FtsW) [ABF31684.1]
PL8
  MGAS9429_Spy0871 (HylA) [ABF32059.1]
PL12
  MGAS9429_Spy0509 [ABF31697.1]
PL16
  MGAS9429_Spy0586 [ABF31774.1]
  MGAS9429_Spy0843 [ABF32031.1]
CE4
  MGAS9429_Spy1165 [ABF32352.1]
CE9
  MGAS9429_Spy1388 (NagA) [ABF32575.1]
CBM41+CBM41+CBM48+GH13
  MGAS9429_Spy1681 (PulA) [ABF32868.1]